Pathway: Nucleotide excision repair - Caulobacter segnis
KEGG pathway cse03420
Organism: Caulobacter segnis (Prokaryotes > Bacteria > Alphaproteobacteria > Caulobacter)
Genes are placed on KEGG's reference pathway by orthology. The organism may not use every step.
Class: Genetic Information Processing > Replication and repair

Nucleotide excision repair (NER) is a mechanism to recognize and repair bulky DNA damage caused by compounds, environmental carcinogens, and exposure to UV-light. In humans hereditary defects in the NER pathway are linked to at least three diseases: xeroderma pigmentosum (XP), Cockayne syndrome (CS), and trichothiodystrophy (TTD). The repair of damaged DNA involves at least 30 polypeptides within two different sub-pathways of NER known as transcription-coupled repair (TCR-NER) and global genome repair (GGR-NER). TCR refers to the expedited repair of lesions located in the actively transcribed strand of genes by RNA polymerase II (RNAP II). In GGR-NER the first step of damage recognition involves XPC-hHR23B complex together with XPE complex (in prokaryotes, uvrAB complex). The following steps of GGR-NER and TCR-NER are similar.

## Genes
* Cseg_2133: transcription-repair coupling factor [K03723; EC 5.6.2.4]
* Cseg_1102: excinuclease ABC, A subunit [K03701]
* Cseg_3467: excinuclease ABC, B subunit [K03702]
* Cseg_0957: excinuclease ABC, C subunit [K03703]
* Cseg_1452: UvrD/REP helicase [K03657; EC 5.6.2.4]
* Cseg_0223: DNA polymerase I [K02335; EC 2.7.7.7]
* Cseg_1445: DNA ligase, NAD-dependent [K01972; EC 6.5.1.2]
